A KEGG organism pathway
Organism: Paracoccus tegillarcae (Prokaryotes > Bacteria > Alphaproteobacteria > Paracoccus)
Projected from a reference pathway through KEGG orthologs, so not all of it need apply to this organism.

Reactions
  trans-Cinnamate => cis-3-(3-Carboxyethenyl)-3,5-cyclohexadiene-1,2-diol. trans-Cinnamate + Oxygen + NADH + H+ <=> cis-3-(3-Carboxyethenyl)-3,5-cyclohexadiene-1,2-diol + NAD+ (R06783, EC 1.14.12.19). Catalysed by 3-phenylpropionate/trans-cinnamate dioxygenase ferredoxin reductase component: CUV01_03905.
  trans-3-Hydroxycinnamate => trans-2,3-Dihydroxycinnamate. trans-3-Hydroxycinnamate + Oxygen + NADH + H+ <=> trans-2,3-Dihydroxycinnamate + H2O + NAD+ (R06787, EC 1.14.13.127). Catalysed by 3-(3-hydroxy-phenyl)propionate hydroxylase: CUV01_15405.
  2-(1,2-Epoxy-1,2-dihydrophenyl)acetyl-CoA <=> 2-Oxepin-2(3H)-ylideneacetyl-CoA (R09837, EC 5.3.3.18). Catalysed by 2-(1,2-epoxy-1,2-dihydrophenyl)acetyl-CoA isomerase: CUV01_00150.
  3-Oxo-5,6-dehydrosuberyl-CoA => 5-Carboxy-2-pentenoyl-CoA. 3-Oxo-5,6-dehydrosuberyl-CoA + CoA <=> 5-Carboxy-2-pentenoyl-CoA + Acetyl-CoA (R09839, EC 2.3.1.223). Catalysed by 2-(1,2-epoxy-1,2-dihydrophenyl)acetyl-CoA isomerase: CUV01_00150.
  (3S)-3-Hydroxyadipyl-CoA => 3-Oxoadipyl-CoA. (3S)-3-Hydroxyadipyl-CoA + NAD+ <=> 3-Oxoadipyl-CoA + NADH + H+ (R06941, EC 1.1.1.157). Catalysed by 3-hydroxybutyryl-CoA dehydrogenase: CUV01_02815, CUV01_13010.
  3-(3-Hydroxyphenyl)propanoic acid => 3-(2,3-Dihydroxyphenyl)propanoate. 3-(3-Hydroxyphenyl)propanoic acid + Oxygen + NADH + H+ <=> 3-(2,3-Dihydroxyphenyl)propanoate + H2O + NAD+ (R06786, EC 1.14.13.127). Catalysed by 3-(3-hydroxy-phenyl)propionate hydroxylase: CUV01_15405.
  Phenylpropanoate => cis-3-(Carboxy-ethyl)-3,5-cyclo-hexadiene-1,2-diol. Phenylpropanoate + Oxygen + NADH + H+ <=> cis-3-(Carboxy-ethyl)-3,5-cyclo-hexadiene-1,2-diol + NAD+ (R06782, EC 1.14.12.19). Catalysed by 3-phenylpropionate/trans-cinnamate dioxygenase ferredoxin reductase component: CUV01_03905.
  Phenylpyruvate <=> L-Phenylalanine. L-Phenylalanine + 2-Oxoglutarate <=> Phenylpyruvate + L-Glutamate (R00694, EC 2.6.1.1, 2.6.1.9). Catalysed by aspartate aminotransferase: CUV01_13855; aspartate aminotransferase: CUV01_08480; histidinol-phosphate aminotransferase: CUV01_15235, CUV01_17325.
  Phenylpyruvate => 2-Hydroxyphenylacetate. Phenylpyruvate + Oxygen <=> 2-Hydroxyphenylacetate + CO2 (R01372, EC 1.13.11.27). Catalysed by 4-hydroxyphenylpyruvate dioxygenase: hppD (CUV01_15315).
  D-Phenylalanine <=> Phenylpyruvate. D-Phenylalanine + 2-Oxoglutarate <=> Phenylpyruvate + D-Glutamate (R01582, EC 2.6.1.21). Catalysed by D-alanine transaminase: CUV01_10880.
  L-Phenylalanine => 2-Phenylacetamide. L-Phenylalanine + Oxygen <=> 2-Phenylacetamide + CO2 (R00698, EC 1.11.1.21). Catalysed by catalase-peroxidase: katG (CUV01_05905).
  L-Phenylalanine => Phenethylamine. L-Phenylalanine <=> Phenethylamine + CO2 (R00699, EC 4.1.1.28). Catalysed by aromatic-L-amino-acid/L-tryptophan decarboxylase: CUV01_13295.
  L-Phenylalanine => L-Tyrosine. Tetrahydrobiopterin + L-Phenylalanine + Oxygen <=> Dihydrobiopterin + L-Tyrosine + H2O (R01795, EC 1.14.16.1). Catalysed by phenylalanine-4-hydroxylase: phhA (CUV01_10040).

This pathway is Phenylalanine metabolism - Paracoccus tegillarcae.
KEGG pathway paro00360
Class: Metabolism > Amino acid metabolism
